# Pantothenate and CoA biosynthesis - Clostridium chauvoei
KEGG pathway cchv00770
Organism: Clostridium chauvoei (Prokaryotes > Bacteria > Clostridia > Clostridium)
The steps and any description are KEGG's general ones. This genome's genes are matched to them by orthology.
Class: Metabolism > Metabolism of cofactors and vitamins

Pantothenate biosynthesis, valine/L-aspartate => pantothenate (module M00119, complete in this genome)
1. L-Valine <=> 3-Methyl-2-oxobutanoic acid. L-Valine + 2-Oxoglutarate <=> 3-Methyl-2-oxobutanoic acid + L-Glutamate (R01214, EC 2.6.1.42). Catalysed by branched-chain amino acid aminotransferase: BTM20_04520, BTM20_04880.
2. 3-Methyl-2-oxobutanoic acid => 2-Dehydropantoate. 5,10-Methylenetetrahydrofolate + 3-Methyl-2-oxobutanoic acid + H2O <=> Tetrahydrofolate + 2-Dehydropantoate (R01226, EC 2.1.2.11). Catalysed by 3-methyl-2-oxobutanoate hydroxymethyltransferase: BTM20_00115.
3. 2-Dehydropantoate <=> (R)-Pantoate. (R)-Pantoate + NADP+ <=> 2-Dehydropantoate + NADPH + H+ (R02472, EC 1.1.1.169). Catalysed by 2-dehydropantoate 2-reductase: BTM20_11000.
4. New starting compound: L-Aspartate => beta-Alanine. L-Aspartate <=> beta-Alanine + CO2 (R00489, EC 4.1.1.11). Catalysed by aspartate 1-decarboxylase: BTM20_00125.
5. (R)-Pantoate + beta-Alanine => Pantothenate. ATP + (R)-Pantoate + beta-Alanine <=> AMP + Diphosphate + Pantothenate (R02473, EC 6.3.2.1). Catalysed by pantoate--beta-alanine ligase: BTM20_00120.

Coenzyme A biosynthesis, pantothenate => CoA (module M00120, complete in this genome)
1. Pantothenate => D-4'-Phosphopantothenate. ATP + Pantothenate <=> ADP + D-4'-Phosphopantothenate (R03018, EC 2.7.1.33). Catalysed by type III pantothenate kinase: BTM20_00835.
2. D-4'-Phosphopantothenate => (R)-4'-Phosphopantothenoyl-L-cysteine. CTP + D-4'-Phosphopantothenate + L-Cysteine <=> CMP + Diphosphate + (R)-4'-Phosphopantothenoyl-L-cysteine (R04231, EC 6.3.2.5). Catalysed by phosphopantothenoylcysteine decarboxylase / phosphopantothenate---cysteine ligase: BTM20_06555.
3. (R)-4'-Phosphopantothenoyl-L-cysteine => Pantetheine 4'-phosphate. (R)-4'-Phosphopantothenoyl-L-cysteine <=> Pantetheine 4'-phosphate + CO2 (R03269, EC 4.1.1.36). Catalysed by phosphopantothenoylcysteine decarboxylase / phosphopantothenate---cysteine ligase: BTM20_06555.
4. Pantetheine 4'-phosphate <=> Dephospho-CoA. ATP + Pantetheine 4'-phosphate <=> Diphosphate + Dephospho-CoA (R03035, EC 2.7.7.3). Catalysed by pantetheine-phosphate adenylyltransferase: BTM20_06640.
5. Dephospho-CoA => CoA. ATP + Dephospho-CoA <=> ADP + CoA (R00130, EC 2.7.1.24). Catalysed by dephospho-CoA kinase: BTM20_09460.

Further reactions
  3-Aminopropanal => beta-Alanine. 3-Aminopropanal + NAD+ + H2O <=> beta-Alanine + NADH + H+ (R00904, EC 1.2.1.3). Catalysed by aldehyde dehydrogenase (NAD+): BTM20_12745.
  CoA + Apo-[acyl-carrier protein] => Acyl-carrier protein + Adenosine 3',5'-bisphosphate. CoA + Apo-[acyl-carrier protein] <=> Adenosine 3',5'-bisphosphate + Acyl-carrier protein (R01625, EC 2.7.8.7). Catalysed by holo-[acyl-carrier protein] synthase: BTM20_01920.
  5,6-Dihydrouracil <=> Uracil. 5,6-Dihydrouracil + NAD+ <=> Uracil + NADH + H+ (R00977, EC 1.3.1.1). Catalysed by dihydropyrimidine dehydrogenase (NAD+) subunit PreT: BTM20_08295; dihydropyrimidine dehydrogenase (NAD+) subunit PreA: BTM20_08290.
  5,6-Dihydrouracil => 3-Ureidopropionate. 5,6-Dihydrouracil + H2O <=> 3-Ureidopropionate (R02269, EC 3.5.2.2). Catalysed by dihydropyrimidinase: BTM20_08330.
  Pantetheine => Pantetheine 4'-phosphate. ATP + Pantetheine <=> ADP + Pantetheine 4'-phosphate (R02971, EC 2.7.1.33). Catalysed by type III pantothenate kinase: BTM20_00835.
  N-((R)-Pantothenoyl)-L-cysteine => (R)-4'-Phosphopantothenoyl-L-cysteine. ATP + N-((R)-Pantothenoyl)-L-cysteine <=> ADP + (R)-4'-Phosphopantothenoyl-L-cysteine (R04391, EC 2.7.1.33). Catalysed by type III pantothenate kinase: BTM20_00835.

Modules complete in this genome
  Pantothenate biosynthesis, valine/L-aspartate => pantothenate (M00119)
  Coenzyme A biosynthesis, pantothenate => CoA (M00120)
